ADP-L-glycero-beta-D-manno-heptose biosynthesis in Vibrio sagamiensis NBRC 104589

Class: Nucleotide-sugar biosynthesis. Proteins placed by automatic annotation (unreviewed entries).

Sub-pathway: ADP-L-glycero-beta-D-manno-heptose from D-glycero-beta-D-manno-heptose 7-phosphate
Step 3 of 4: D-glycero-beta-D-manno-heptose 1-phosphate adenylyltransferase (EC 2.7.7.70); D-glycero-beta-D-manno-heptose-7-phosphate kinase (EC 2.7.1.167). Genes: hldE (VSA01S_03660, A0A511QAD4)
  D-glycero-beta-D-manno-heptose 1-phosphate + ATP + H(+) = ADP-D-glycero-beta-D-manno-heptose + diphosphate [RHEA:27465]
  D-glycero-beta-D-manno-heptose 7-phosphate + ATP = D-glycero-beta-D-manno-heptose 1,7-bisphosphate + ADP + H(+) [RHEA:27473]
Step 4 of 4: ADP-glyceromanno-heptose 6-epimerase (EC 5.1.3.20). Genes: hldD (VSA01S_21740, A0A511QHZ3)
  ADP-D-glycero-beta-D-manno-heptose = ADP-L-glycero-beta-D-manno-heptose [RHEA:17577]
